Target: Hes5
Organism: Rattus norvegicus (translated from human by orthology)
Identifier: Q03062
Protein name: Transcription factor HES-5

Regulation collected from pathway and interaction resources:
A6KF20 activates Hes5 [SPIKE; PMID 14757642, 15358736]
Notch1 (Neurogenic locus notch homolog protein 1) activates Hes5 [SPIKE; PMID 16283144, 17537801]
Akt1 (RAC-alpha serine/threonine-protein kinase) acts on Hes5 [PhosphoSite; PMID 32055024]
Jak2 (Tyrosine-protein kinase JAK2) acts on Hes5 [HPRD, NetPath, PhosphoPoint, SPIKE, Wang; PMID 15156153]
Signalling regulators without a cited paper, each activates Hes5: A6JX81, Mtor [Wang]
Signalling regulators without a cited paper, each inhibits (majority of sources) or activates Hes5: Rbpj [SPIKE, Wang]
Rbpj induces transcription of Hes5 [ExTRI, HOCOMOCO, KEGG, TFactS, DoRothEA confidence C; PMID 10205173, 10520600, 11866432, 17611704]
Ascl1 (Achaete-scute homolog 1) induces transcription of Hes5 [ExTRI, GEREDB, Pavlidis2021; PMID 10804175, 19191219, 22714260]
Notch1 (Neurogenic locus notch homolog protein 1) induces transcription of Hes5 [Pavlidis2021, TFactS; PMID 10205173, 10520600, 11741889]
A6IHU9 induces transcription of Hes5 [Pavlidis2021; PMID 21532573, 29352015]
A0A8I6A306 induces transcription of Hes5 [IntAct; PMID 25490446]
A6IE73 represses transcription of Hes5 [Pavlidis2021; PMID 20431123]
A6JNT8 regulates transcription of Hes5 [PAZAR; PMID 19505939]
Etv1 represses transcription of Hes5 [Pavlidis2021; PMID 22735158]
Fezf2 represses transcription of Hes5 [ExTRI, Pavlidis2021; PMID 20431123]
Phosphorylation at Ser34 by Akt1 [PhosphoSite]
Phosphorylation at Ser35 by Akt1 [PhosphoSite]
Binding partners, no direction known: A0A0G2K0E4 [Cui2007, Wang]